4-aminobutanoate degradation in Wallemia ichthyophaga EXF-994

Class: Amino-acid degradation. Proteins placed by automatic annotation (unreviewed entries).

Member: succinate-semialdehyde dehydrogenase (NAD(+)) (EC 1.2.1.24); succinate-semialdehyde dehydrogenase [NAD(P)(+)] (EC 1.2.1.16); succinate-semialdehyde dehydrogenase (NADP(+)) (EC 1.2.1.79). Genes: J056_000871 (R9ADU2)
  succinate semialdehyde + NAD(+) + H2O = succinate + NADH + 2 H(+) [RHEA:13217]
  succinate semialdehyde + NADP(+) + H2O = succinate + NADPH + 2 H(+) [RHEA:13213]
